Organism: Pelagibacterium halotolerans B2, genome GCF_000230555.1 (Alphaproteobacteria); 4 of 7 orthologous groups of one pathway present.

- Dcd, dCTP deaminase (COG0717; EC 3.5.4.13): KKY_RS01575 (WP_014129522.1, 367 aa)
  dCTP + H2O + H(+) = dUTP + NH4(+)
- Dut, dUTP pyrophosphatase (dUTPase) (COG0756; EC 3.6.1.23): KKY_RS16690 (WP_014132558.1, 148 aa)
  dUTP + H2O = dUMP + diphosphate + H(+)
- ThyA, Thymidylate synthase (COG0207; EC 2.1.1.45): KKY_RS09500 (WP_014131117.1, 264 aa)
  dUMP + (6R)-5,10-methylene-5,6,7,8-tetrahydrofolate = 7,8-dihydrofolate + dTMP
- Tmk, Thymidylate kinase (COG0125; EC 2.7.4.9): KKY_RS06875 (WP_050811675.1, 230 aa)
  dTMP + ATP = dTDP + ADP
Not found in this genome: NrdD (COG1328), Dut2 (COG4508), ThyX (COG1351)

Pathway or system: Thymidylate biosynthesis.
